beta-Alanine metabolism in Calothrix sp. PCC 7507
Subsystem of KBase model GCF_000316575.1, a genome-scale metabolic model of Calothrix sp. PCC 7507. It holds 4 reactions and 5 genes.
The model file names no subsystems; reactions are grouped by the subsystem or pathway that their identifiers have in BiGG, VMH, KEGG or MetaCyc, so a group may be only a fragment of its pathway.

- 3-Hydroxypropanoyl-CoA <-> H2O + Acrylyl-CoA in the cytosol. 3-Hydroxypropionyl-CoA hydro-lyase (EC 4.2.1.116, 4.2.1.17), encoded by CAL7507_RS07670.
- L-Aspartate + H+ -> CO2 + beta-Alanine in the cytosol. L-aspartate 1-carboxy-lyase (beta-alanine-forming) (EC 4.1.1.11, 4.1.1.15), encoded by CAL7507_RS10055.
- NADH + 2 H+ + beta-Alanine <-> H2O + NAD + 3-Aminopropanal in the cytosol. 3-aminopropanal:NAD+ oxidoreductase (EC 1.2.1.-, 1.2.1.19, 1.2.1.3), encoded by CAL7507_RS23495 and CAL7507_RS20510.
- ATP + beta-Alanine + Pantoate -> PPi + AMP + 2 H+ + PAN in the cytosol. (R)-Pantoate:beta-alanine ligase (AMP-forming) (EC 6.3.2.1), encoded by CAL7507_RS02525.

Genes: CAL7507_RS07670, CAL7507_RS10055, CAL7507_RS23495, CAL7507_RS20510, CAL7507_RS02525